1-deoxy-D-xylulose 5-phosphate biosynthesis in Rhodoplanes elegans

Class: Metabolic intermediate biosynthesis. Proteins placed by automatic annotation (unreviewed entries).

Sub-pathway: 1-deoxy-D-xylulose 5-phosphate from D-glyceraldehyde 3-phosphate and pyruvate
Step 1 of 1: 1-deoxy-D-xylulose-5-phosphate synthase (EC 2.2.1.7). Genes: dxs (CH338_12310, A0A327KIG1)
  D-glyceraldehyde 3-phosphate + pyruvate + H(+) = 1-deoxy-D-xylulose 5-phosphate + CO2 [RHEA:12605]
